# Protein homeostasis > ubiquitin-proteasome system > ubiquitin-fold protein conjugation > Cullin-based ubiquitylation complexes > CUL3-BTB E3 ubiquitin ligase complexes > BTB/POZ substrate adaptor activities > substate adaptor (FBL)

Organism: Brassica rapa
Source: MapMan bin assignment (PLAZA 5.0)

Genes assigned to this bin (1):
- BraA04t18280Z

Identifier: 19.2.2.8.2.2.3
Parent bin: Protein homeostasis > ubiquitin-proteasome system > ubiquitin-fold protein conjugation > Cullin-based ubiquitylation complexes > CUL3-BTB E3 ubiquitin ligase complexes > BTB/POZ substrate adaptor activities
